Organism: Eubacterium uniforme. Proteins placed by automatic annotation (unreviewed entries).

Sub-pathway: isopentenyl diphosphate from 1-deoxy-D-xylulose 5-phosphate
Step 1 of 6: 1-deoxy-D-xylulose-5-phosphate reductoisomerase (EC 1.1.1.267). Genes: dxr (SAMN02745111_00405, A0A1T4V8G9)
  2-C-methyl-D-erythritol 4-phosphate + NADP(+) = 1-deoxy-D-xylulose 5-phosphate + NADPH + H(+) [RHEA:13717]
Step 2 of 6: 2-C-methyl-D-erythritol 4-phosphate cytidylyltransferase (EC 2.7.7.60). Genes: ispD (SAMN02745111_02425, A0A1T4W6R5)
  2-C-methyl-D-erythritol 4-phosphate + CTP + H(+) = 4-CDP-2-C-methyl-D-erythritol + diphosphate [RHEA:13429]
Step 3 of 6: 4-(cytidine 5'-diphospho)-2-C-methyl-D-erythritol kinase (EC 2.7.1.148). Genes: ispE (SAMN02745111_00939, A0A1T4VHD8)
  4-CDP-2-C-methyl-D-erythritol + ATP = 4-CDP-2-C-methyl-D-erythritol 2-phosphate + ADP + H(+) [RHEA:18437]
Step 4 of 6: 2-C-methyl-D-erythritol 2,4-cyclodiphosphate synthase (EC 4.6.1.12). Genes: ispF (SAMN02745111_00122, A0A1T4V4J2)
  4-CDP-2-C-methyl-D-erythritol 2-phosphate = 2-C-methyl-D-erythritol 2,4-cyclic diphosphate + CMP [RHEA:23864]
Step 5 of 6: (E)-4-hydroxy-3-methylbut-2-enyl-diphosphate synthase (flavodoxin) (EC 1.17.7.3). Genes: ispG (SAMN02745111_00403, A0A1T4V886)
  (2E)-4-hydroxy-3-methylbut-2-enyl diphosphate + oxidized [flavodoxin] + H2O + 2 H(+) = 2-C-methyl-D-erythritol 2,4-cyclic diphosphate + reduced [flavodoxin] [RHEA:43604]
Step 6 of 6: 4-hydroxy-3-methylbut-2-enyl diphosphate reductase (EC 1.17.7.4). Genes: ispH (SAMN02745111_00292, A0A1T4V699)
  dimethylallyl diphosphate + 2 oxidized [2Fe-2S]-[ferredoxin] + H2O = (2E)-4-hydroxy-3-methylbut-2-enyl diphosphate + 2 reduced [2Fe-2S]-[ferredoxin] + 2 H(+) [RHEA:24825]
  isopentenyl diphosphate + 2 oxidized [2Fe-2S]-[ferredoxin] + H2O = (2E)-4-hydroxy-3-methylbut-2-enyl diphosphate + 2 reduced [2Fe-2S]-[ferredoxin] + 2 H(+) [RHEA:24488]

Pathway: isopentenyl diphosphate biosynthesis via DXP pathway (isoprenoid biosynthesis) in Eubacterium uniforme.
